Phagosome - Camelus dromedarius (Arabian camel)
KEGG pathway cdk04145
Organism: Camelus dromedarius (Arabian camel) (Eukaryotes > Animals > Mammals > Artiodactyla)
Derived from the reference map by orthology, which does not show that the pathway is active here.
Class: Cellular Processes > Transport and catabolism

## Interactions and regulation (reference wiring, genes placed by orthology)
Key: -> activation, -| inhibition, => induced expression, =| repressed expression, --- binding, -+- dissociation, ..> indirect effect, -/- lost interaction, ... state change.
the complex of EEA1 + RAB5A/RAB5B/RAB5C --- PIK3C3
the complex of DYNC1H1 group (DYNC1H1, DYNC2H1, DYNC1I1, DYNC1I2, DYNC1LI1, DYNC1LI2) + RAB7A/RAB7B + RILP --- the complex of TUBAL3 group (TUBAL3, TUBA4A, TUBA8, TUBA1C, 105089297 [TUBA], 105095224 [TUBA], 105095227 [TUBA], 105095310 [TUBA], 105096135 [TUBA], 105103779 [TUBA], 116147140 [TUBA], 116150045 [TUBA], 116150047 [TUBA]) + TUBB6 group (TUBB6, TUBB, TUBB1, TUBB3, TUBB4A, TUBB4B, 105087583 [TUBB], 105098536 [TUBB], 105105754 [TUBB], 116151371 [TUBB], 116151533 [TUBB])
TUBAL3 group --- TUBB6 group

## Genes
PIK3C3 (105085253): phosphatidylinositol 3-kinase catalytic subunit type 3 [K00914; EC 2.7.1.137]
PIKFYVE (105093550): 1-phosphatidylinositol 3-phosphate 5-kinase isoform X1 [K00921; EC 2.7.1.150]
PIK3CA (105085928): phosphatidylinositol 4,5-bisphosphate 3-kinase catalytic subunit alpha isoform [K00922; EC 2.7.1.153]
PIK3CB (105086305): phosphatidylinositol 4,5-bisphosphate 3-kinase catalytic subunit beta isoform [K00922; EC 2.7.1.153]
PIK3CD (105107003): phosphatidylinositol 4,5-bisphosphate 3-kinase catalytic subunit delta isoform [K00922; EC 2.7.1.153]
ALPL (105088863): alkaline phosphatase, tissue-nonspecific isozyme isoform X1 [K01077; EC 3.1.3.1]
105096311: LOW QUALITY PROTEIN: intestinal-type alkaline phosphatase-like [K01077; EC 3.1.3.1]
105106264: intestinal-type alkaline phosphatase-like [K01077; EC 3.1.3.1]
105106356: intestinal-type alkaline phosphatase-like [K01077; EC 3.1.3.1]
105102447: LOW QUALITY PROTEIN: mast cell protease 1A [K01319; EC 3.4.21.20]
105106639: LOW QUALITY PROTEIN: cathepsin G [K01319; EC 3.4.21.20]
116153491: LOW QUALITY PROTEIN: cathepsin G-like [K01319; EC 3.4.21.20]
ELANE (105106576): neutrophil elastase isoform X1 [K01327; EC 3.4.21.37]
CTSB (105101888): cathepsin B isoform X1 [K01363; EC 3.4.22.1]
CTSV (105084679): cathepsin L2 [K01365; EC 3.4.22.15]
CTSL (105084695): cathepsin L1 [K01365; EC 3.4.22.15]
CTSK (105103193): cathepsin K [K01371; EC 3.4.22.38]
CTSD (105105228): cathepsin D isoform X1 [K01379; EC 3.4.23.5]
MMP8 (105087170): neutrophil collagenase [K01402; EC 3.4.24.34]
MMP9 (105087845): matrix metalloproteinase-9 [K01403; EC 3.4.24.35]
DNM1 (105092581): dynamin-1 isoform X1 [K01528; EC 3.6.5.5]
DNM3 (105092767): dynamin-3 isoform X2 [K01528; EC 3.6.5.5]
ATP6V1H (105097066): V-type proton ATPase subunit H isoform X1 [K02144]
ATP6V1A (105093200): V-type proton ATPase catalytic subunit A [K02145; EC 7.1.2.2]
ATP6V0D1 (105088444): V-type proton ATPase subunit d 1 [K02146]
ATP6V0D2 (105088499): V-type proton ATPase subunit d 2 [K02146]
ATP6V1B1 (105102115): V-type proton ATPase subunit B, kidney isoform isoform X1 [K02147]
ATP6V1B2 (105102893): V-type proton ATPase subunit B, brain isoform [K02147]
ATP6V1C1 (105090524): V-type proton ATPase subunit C 1 [K02148]
ATP6V1C2 (105091247): V-type proton ATPase subunit C 2 isoform X1 [K02148]
ATP6V1D (105086175): V-type proton ATPase subunit D [K02149]
ATP6V1E1 (105100739): V-type proton ATPase subunit E 1 [K02150]
ATP6V1E2 (105103567): V-type proton ATPase subunit E 2 [K02150]
ATP6V1F (105085369): V-type proton ATPase subunit F [K02151]
ATP6V1G2 (105087475): V-type proton ATPase subunit G 2 [K02152]
ATP6V1G3 (105090839): V-type proton ATPase subunit G 3 [K02152]
ATP6V1G1 (105103772): V-type proton ATPase subunit G 1 [K02152]
ATP6V0E2 (105085205): V-type proton ATPase subunit e 2 [K02153]
ATP6V0E1 (116148456): V-type proton ATPase subunit e 1 [K02153]
ATP6V0A1 (105090506): V-type proton ATPase 116 kDa subunit a isoform X1 [K02154]
ATP6V0A4 (105091627): V-type proton ATPase 116 kDa subunit a [K02154]
ATP6V0A2 (105094334): V-type proton ATPase 116 kDa subunit a isoform X1 [K02154]
TCIRG1 (105104407): V-type proton ATPase 116 kDa subunit a [K02154]
ATP6V0C (105099703): V-type proton ATPase 16 kDa proteolipid subunit isoform X1 [K02155]
PIK3R1 (105084758): phosphatidylinositol 3-kinase regulatory subunit alpha isoform X1 [K02649]
PIK3R3 (105092913): phosphatidylinositol 3-kinase regulatory subunit gamma isoform X2 [K02649]
PIK3R2 (105101867): phosphatidylinositol 3-kinase regulatory subunit beta isoform X1 [K02649]
ATP6V0B (105090899): V-type proton ATPase 21 kDa proteolipid subunit isoform X1 [K03661]
ATP6AP1 (105106493): V-type proton ATPase subunit S1 [K03662]
C3 (105104550): complement C3 [K03990]
MBL2 (105085261): mannose-binding protein C [K03991]
105092419: mannose-binding protein A [K03991]
CR1 (105100014): LOW QUALITY PROTEIN: complement receptor type 1 [K04011]
CR1L (116148703): complement component receptor 1-like protein [K04011]
CD14 (105098101): monocyte differentiation antigen CD14 [K04391]
DCTN1 (105105900): dynactin subunit 1 isoform X1 [K04648]
THBS4 (105084831): thrombospondin-4 [K04659]
THBS3 (105088884): thrombospondin-3 isoform X1 [K04659]
THBS2 (105091818): thrombospondin-2 [K04659]
COMP (105101885): cartilage oligomeric matrix protein [K04659]
CFTR (105085325): cystic fibrosis transmembrane conductance regulator [K05031; EC 5.6.1.6]
TLR1 (105089346): toll-like receptor 1 [K05398]
TAP1 (105101403): antigen peptide transporter 1 [K05653; EC 7.4.2.14]
TAP2 (105101406): antigen peptide transporter 2 [K05654; EC 7.4.2.14]
105104077: actin-like [K05692]
ACTB (105104247): actin, cytoplasmic 1 [K05692]
105105716: actin, cytoplasmic 2 [K05692]
116150665: actin, cytoplasmic 1-like [K05692]
ACTG1 (116157849): LOW QUALITY PROTEIN: actin, cytoplasmic 2 [K05692]
ITGB1 (105100650): integrin beta-1 isoform X1 [K05719]
105105766: LOW QUALITY PROTEIN: tyrosine-protein kinase SYK [K05855; EC 2.7.10.2]
SYK (105106413): tyrosine-protein kinase SYK isoform X1 [K05855; EC 2.7.10.2]
116149854: LOW QUALITY PROTEIN: tyrosine-protein kinase SYK-like [K05855; EC 2.7.10.2]
105100371: platelet glycoprotein 4-like [K06259]
105100373: platelet glycoprotein 4 [K06259]
ITGAM (105089721): integrin alpha-M [K06461]
105105185: low affinity immunoglobulin gamma Fc region receptor III isoform X1 [K06463]
ITGB2 (105101515): LOW QUALITY PROTEIN: integrin beta-2 [K06464]
105105394: low affinity immunoglobulin gamma Fc region receptor II isoform X2 [K06472]
ITGA2 (105084263): integrin alpha-2 [K06481]
ITGA5 (105101003): integrin alpha-5 isoform X1 [K06484]
ITGAV (105098976): integrin alpha-V precursor [K06487]
ITGB3 (105090426): integrin beta-3 isoform X1 [K06493]
CD63 (105086398): CD63 antigen [K06497]
FCGR1A (105103159): high affinity immunoglobulin gamma Fc receptor I [K06498]
FCAR (105106331): immunoglobulin alpha Fc receptor [K06513]
LAMP1 (105091341): lysosome-associated membrane glycoprotein 1 [K06528]
LAMP2 (105098892): lysosome-associated membrane glycoprotein 2 isoform X1 [K06528]
MSR1 (105102361): macrophage scavenger receptor types I and II isoform X2 [K06558]
MRC2 (105090422): C-type mannose receptor 2 isoform X1 [K06560]
PLA2R1 (105093732): secretory phospholipase A2 receptor isoform X1 [K06560]
MRC1 (105100053): macrophage mannose receptor 1 [K06560]
CD209 (105087570): CD209 antigen-like protein E [K06563]
ITGB5 (105090274): integrin beta-5 [K06588]
105087478: patr class I histocompatibility antigen, B-1 alpha chain isoform X1 [K06751]
105087509: BOLA class I histocompatibility antigen, alpha chain BL3-7 isoform X1 [K06751]
105087511: LOW QUALITY PROTEIN: BOLA class I histocompatibility antigen, alpha chain BL3-7-like [K06751]
105104206: H-2 class I histocompatibility antigen, Q10 alpha chain-like [K06751]
116147754: LOW QUALITY PROTEIN: saoe class I histocompatibility antigen, A alpha chain-like [K06751]
116152169: class I histocompatibility antigen, Gogo-B*0201 alpha chain-like [K06751]
105101397: HLA class II histocompatibility antigen, DO alpha chain [K06752]
105101401: HLA class II histocompatibility antigen, DM alpha chain isoform X1 [K06752]
105101402: HLA class II histocompatibility antigen, DM beta chain [K06752]
105101408: HLA class II histocompatibility antigen, DO beta chain [K06752]
105101409: LOW QUALITY PROTEIN: SLA class II histocompatibility antigen, DQ haplotype D alpha chain-like [K06752]
105101410: LOW QUALITY PROTEIN: DLA class II histocompatibility antigen, DR-1 beta chain-like [K06752]
105101411: boLa class II histocompatibility antigen, DQB*0101 beta chain [K06752]
105101412: SLA class II histocompatibility antigen, DQ haplotype D alpha chain [K06752]
105101413: LOW QUALITY PROTEIN: DLA class II histocompatibility antigen, DR-1 beta chain-like [K06752]
105101414: mamu class II histocompatibility antigen, DR alpha chain [K06752]
105101433: HLA class II histocompatibility antigen, DP beta 1 chain [K06752]
105101434: HLA class II histocompatibility antigen, DP alpha 1 chain [K06752]
105101437: HLA class II histocompatibility antigen, DRB1-1 beta chain-like isoform X2 [K06752]
116147669: LOW QUALITY PROTEIN: boLa class II histocompatibility antigen, DQB*0101 beta chain-like [K06752]
116147670: SLA class II histocompatibility antigen, DQ haplotype D alpha chain [K06752]
105102978: uncharacterized protein LOC105102978 [K06856]
116151844: uncharacterized protein LOC116151844 [K06856]
116153639: immunoglobulin mu heavy chain-like [K06856]
105089297: tubulin alpha-1A chain-like [K07374]
TUBAL3 (105091377): tubulin alpha chain-like 3 [K07374]
105095224: tubulin alpha-3 chain [K07374]
105095227: tubulin alpha-3 chain-like isoform X1 [K07374]
105095310: tubulin alpha-1A chain-like [K07374]
TUBA4A (105096109): tubulin alpha-4A chain [K07374]
105096135: tubulin alpha-1D chain isoform X1 [K07374]
TUBA8 (105100732): tubulin alpha-8 chain isoform X1 [K07374]
TUBA1C (105103777): LOW QUALITY PROTEIN: tubulin alpha-1C chain [K07374]
105103779: LOW QUALITY PROTEIN: tubulin alpha-1B chain [K07374]
116147140: tubulin alpha-1C chain-like [K07374]
116150045: tubulin alpha-3 chain [K07374]
116150047: tubulin alpha-3 chain-like [K07374]
TUBB6 (105086496): LOW QUALITY PROTEIN: tubulin beta-6 chain [K07375]
TUBB (105087494): tubulin beta chain isoform X2 [K07375]
105087583: LOW QUALITY PROTEIN: tubulin beta-2A chain [K07375]
TUBB1 (105095658): tubulin beta-1 chain [K07375]
105098536: tubulin beta-2B chain [K07375]
TUBB3 (105104356): tubulin beta-3 chain [K07375]
TUBB4A (105104555): tubulin beta-4A chain [K07375]
TUBB4B (105105106): LOW QUALITY PROTEIN: tubulin beta-4B chain [K07375]
105105754: tubulin beta-2A chain [K07375]
116151371: tubulin beta chain-like [K07375]
116151533: tubulin beta chain-like [K07375]
RAC2 (105101582): ras-related C3 botulinum toxin substrate 2 isoform X1 [K07860]
RAB27A (105088677): ras-related protein Rab-27A [K07885]
RAB27B (105103590): ras-related protein Rab-27B [K07886]
RAB5A (105085148): ras-related protein Rab-5A [K07887]
RAB5B (105086384): ras-related protein Rab-5B isoform X2 [K07888]
RAB5C (105090453): ras-related protein Rab-5C [K07889]
RAB7A (105106375): ras-related protein Rab-7a [K07897; EC 3.6.5.2]
RAB7B (105098619): ras-related protein Rab-7b [K07898]
105104683: cytochrome b-245 light chain isoform X3 [K08009]
NCF2 (105096223): neutrophil cytosol factor 2 [K08010]
NCF1 (105089687): neutrophil cytosol factor 1 [K08011]
NCF4 (105105204): neutrophil cytosol factor 4 [K08012]
CANX (105100633): calnexin [K08054]
CALR (105100758): calreticulin [K08057]
PIK3R4 (105088768): phosphoinositide 3-kinase regulatory subunit 4 [K08333; EC 2.7.11.1]
BECN1 (105090478): beclin-1 isoform X1 [K08334]
BECN2 (105099268): beclin-2 [K08334]
ATG12 (105095367): ubiquitin-like protein ATG12 isoform X1 [K08336]
ATG7 (105093107): ubiquitin-like modifier-activating enzyme ATG7 isoform X1 [K08337]
ATG5 (105097135): autophagy protein 5 isoform X1 [K08339]
GABARAPL2 (105084211): gamma-aminobutyric acid receptor-associated protein-like 2 isoform X1 [K08341]
GABARAPL1 (105094216): gamma-aminobutyric acid receptor-associated protein-like 1 [K08341]
GABARAP (105103045): gamma-aminobutyric acid receptor-associated protein [K08341]
ATG4D (105087631): cysteine protease ATG4D [K08342; EC 3.4.22.-]
ATG4A (105095419): cysteine protease ATG4A isoform X1 [K08342; EC 3.4.22.-]
ATG4B (105096192): cysteine protease ATG4B isoform X1 [K08342; EC 3.4.22.-]
ATG4C (105096285): cysteine protease ATG4C isoform X1 [K08342; EC 3.4.22.-]
ATG3 (105093213): ubiquitin-like-conjugating enzyme ATG3 [K08343]
STX7 (105096345): syntaxin-7 isoform X2 [K08488]
STX18 (105085133): syntaxin-18 isoform X1 [K08492]
SNAP23 (105101738): synaptosomal-associated protein 23 isoform X2 [K08508]
VAMP7 (105089424): vesicle-associated membrane protein 7 isoform X1 [K08515]
116147180: vesicle-associated membrane protein 714-like isoform X1 [K08515]
SEC22B (105089469): vesicle-trafficking protein SEC22b [K08517]
OLR1 (105094214): oxidized low-density lipoprotein receptor 1 [K08763]
SEC61B (105086889): protein transport protein Sec61 subunit beta [K09481]
COLEC12 (105086232): collectin-12 isoform X1 [K10062]
COLEC11 (105094027): collectin-11 [K10066]
105092418: pulmonary surfactant-associated protein A isoform X1 [K10067]
SFTPD (105092421): pulmonary surfactant-associated protein D [K10068]
CLEC7A (105094212): C-type lectin domain family 7 member A isoform X1 [K10074]
M6PR (105098166): cation-dependent mannose-6-phosphate receptor [K10089]
FCN3 (105100726): ficolin [K10104]
FCN1 (116152544): ficolin [K10104]
TLR2 (105099662): toll-like receptor 2 [K10159]
TLR4 (105104576): toll-like receptor 4 isoform X1 [K10160]
TLR6 (105089347): toll-like receptor 6 isoform X1 [K10169]
DYNC1H1 (105105620): cytoplasmic dynein 1 heavy chain 1 [K10413]
DYNC2H1 (105087164): cytoplasmic dynein 2 heavy chain 1 isoform X1 [K10414]
DYNC1I1 (105088721): cytoplasmic dynein 1 intermediate chain 1 isoform X1 [K10415]
DYNC1I2 (105091089): cytoplasmic dynein 1 intermediate chain 2 isoform X3 [K10415]
DYNC1LI1 (105090715): cytoplasmic dynein 1 light intermediate chain 1 [K10416]
DYNC1LI2 (105093780): cytoplasmic dynein 1 light intermediate chain 2 [K10416]
DYNC2LI1 (105103555): cytoplasmic dynein 2 light intermediate chain 1 isoform X1 [K10417]
DYNLL2 (105097800): dynein light chain 2, cytoplasmic [K10418]
DYNLL1 (105101992): dynein light chain 1, cytoplasmic [K10418]
DYNLRB1 (105084947): dynein light chain roadblock-type 1 isoform X1 [K10419]
DYNLRB2 (105089429): dynein light chain roadblock-type 2 isoform X1 [K10419]
DYNLT3 (105101595): dynein light chain Tctex-type 3 [K10420]
DYNLT1 (105103122): dynein light chain Tctex-type 1 isoform X1 [K10420]
DCTN2 (105100341): dynactin subunit 2 isoform X5 [K10424]
DCTN3 (105085596): dynactin subunit 3 [K10425]
DCTN4 (105098474): dynactin subunit 4 [K10426]
DCTN5 (105094830): dynactin subunit 5 [K10427]
DCTN6 (105095796): dynactin subunit 6 [K10428]
MAP1LC3A (105084948): microtubule-associated proteins 1A/1B light chain 3A [K10435]
MAP1LC3B (105104671): microtubule-associated proteins 1A/1B light chain 3B [K10435]
MPO (105097806): myeloperoxidase [K10789; EC 1.11.2.2]
SEC61A1 (105090114): protein transport protein Sec61 subunit alpha [K10956]
SEC61A2 (105100311): protein transport protein Sec61 subunit alpha isoform X1 [K10956]
ANPEP (105094678): aminopeptidase N [K11140; EC 3.4.11.2]
HGS (105105710): hepatocyte growth factor-regulated tyrosine kinase substrate [K12182]
EEA1 (105092206): early endosome antigen 1 [K12478]
105092686: low affinity immunoglobulin gamma Fc region receptor II-like [K12560]
116151293: low affinity immunoglobulin gamma Fc region receptor II-like [K12560]
NOS1 (105104911): nitric oxide synthase, brain isoform X1 [K13240; EC 1.14.13.39]
STX4 (105102718): syntaxin-4 isoform X2 [K13502]
VAMP2 (105102994): vesicle-associated membrane protein 2 isoform X1 [K13504]
VAMP3 (105106983): vesicle-associated membrane protein 3 [K13505]
STX12 (105100717): syntaxin-12 [K13813]
CORO1A (105102770): coronin-1A [K13882]
RILP (105088117): rab-interacting lysosomal protein isoform X1 [K13883]
MARCO (105088442): macrophage receptor MARCO [K13884]
SCARB1 (105094339): scavenger receptor class B member 1 isoform X1 [K13885]
105094376: lysozyme C-like [K13915; EC 3.2.1.17]
105097163: lysozyme C-like [K13915; EC 3.2.1.17]
ALB (105091295): serum albumin [K16141]
ACTR1A (105084357): alpha-centractin [K16575]
ACTR1B (105092669): beta-centractin isoform X1 [K16575]
ACTR10 (105086239): actin-related protein 10 isoform X1 [K16576]
THBS1 (105096896): thrombospondin-1 [K16857]
LTF (105103507): lactotransferrin precursor [K17283; EC 3.4.21.-]
ATG16L1 (105105240): autophagy-related protein 16-1 isoform X1 [K17890]
RUBCN (105101299): run domain Beclin-1-interacting and cysteine-rich domain-containing protein isoform X2 [K19330]
105089697: rab5 GDP/GTP exchange factor isoform X1 [K20131]
OSBPL1A (105086528): oxysterol-binding protein-related protein 1 isoform X1 [K20174]
OSBPL2 (105095672): oxysterol-binding protein-related protein 2 isoform X1 [K20174]
VPS11 (105090151): vacuolar protein sorting-associated protein 11 homolog [K20179]
VPS16 (105096037): vacuolar protein sorting-associated protein 16 homolog isoform X3 [K20180]
VPS18 (105096865): vacuolar protein sorting-associated protein 18 homolog [K20181]
VPS33A (105102526): vacuolar protein sorting-associated protein 33A [K20182]
VPS39 (105101744): vam6/Vps39-like protein isoform X1 [K20183]
VPS41 (105088275): vacuolar protein sorting-associated protein 41 homolog isoform X1 [K20184]
MON1A (105087587): vacuolar fusion protein MON1 homolog A isoform X1 [K20195]
MON1B (105091793): vacuolar fusion protein MON1 homolog B [K20195]
ATG16L2 (105098134): autophagy-related protein 16-2 isoform X1 [K20868]
LCN2 (105092582): lipocalin 2 [K21129]
UVRAG (105097248): UV radiation resistance-associated gene protein isoform X1 [K21249]
CYBB (105101594): cytochrome b-245 heavy chain [K21421; EC 1.-.-.-]
HVCN1 (105102485): voltage-gated hydrogen channel 1 [K22644]
DNM2 (105087624): dynamin-2 isoform X1 [K23484; EC 3.6.5.5]
AZU1 (105106062): azurocidin [K24665]
BPI (105085009): bactericidal permeability-increasing protein [K25374]
TIMD4 (105095146): T-cell immunoglobulin and mucin domain-containing protein 4 [K26936]
CCZ1 (105099372): vacuolar fusion protein CCZ1 homolog [K27045]
GAPVD1 (105092623): GTPase-activating protein and VPS9 domain-containing protein 1 isoform X1 [K27566]
